LPS core biosynthesis in Meridianimarinicoccus aquatilis

Class: Bacterial outer membrane biogenesis. Proteins placed by automatic annotation (unreviewed entries).

Member: lipid IVA 3-deoxy-D-manno-octulosonic acid transferase (EC 2.4.99.12). Genes: E2L05_06850 (A0A4R6AZQ2)
  lipid IVA (E. coli) + CMP-3-deoxy-beta-D-manno-octulosonate = alpha-Kdo-(2->6)-lipid IVA (E. coli) + CMP + H(+) [RHEA:28066]
